Organism: Geodermatophilaceae bacterium NBWT11, genome GCA_014218215.1 (Actinomycetota); 10 of 11 orthologous groups of one pathway present.

- IlvA, Threonine deaminase (COG1171; EC 4.3.1.19): F1C76_08160 (QNG36566.1, 416 aa), F1C76_14430 (QNG37620.1, 407 aa)
  L-threonine = 2-oxobutanoate + NH4(+)
- IlvB, Acetolactate synthase large subunit (COG0028; EC 2.2.1.6): F1C76_02380 (QNG35605.1, 504 aa), F1C76_03670 (QNG35810.1, 626 aa)
  2 pyruvate + H(+) = (2S)-2-acetolactate + CO2
- IlvH, Acetolactate synthase small subunit (COG0440; EC 2.2.1.6): F1C76_03665 (QNG35809.1, 174 aa)
  2 pyruvate + H(+) = (2S)-2-acetolactate + CO2
- IlvC, Ketol-acid reductoisomerase (COG0059; EC 1.1.1.86): F1C76_03660 (QNG35808.1, 341 aa)
  (1) (2R)-2,3-dihydroxy-3-methylbutanoate + NADP(+) = (2S)-2-acetolactate + NADPH + H(+). (2) (2R,3R)-2,3-dihydroxy-3-methylpentanoate + NADP(+) = (S)-2-ethyl-2-hydroxy-3-oxobutanoate + NADPH + H(+)
- IlvD, Dihydroxyacid dehydratase (COG0129; EC 4.2.1.9): F1C76_03685 (QNG35813.1, 587 aa)
  (2R)-2,3-dihydroxy-3-methylbutanoate = 3-methyl-2-oxobutanoate + H2O
- LeuA, Isopropylmalate synthase (COG0119; EC 2.3.3.13): F1C76_08215 (QNG36577.1, 305 aa), F1C76_09595 (QNG36817.1, 318 aa), F1C76_12670 (QNG37320.1, 578 aa)
  3-methyl-2-oxobutanoate + acetyl-CoA + H2O = (2S)-2-isopropylmalate + CoA + H(+)
- LeuC, 3-isopropylmalate dehydratase large subunit (COG0065; EC 4.2.1.33): F1C76_03565 (QNG35791.1, 470 aa)
  (2R,3S)-3-isopropylmalate = (2S)-2-isopropylmalate
- LeuD, 3-isopropylmalate dehydratase small subunit (COG0066; EC 4.2.1.33): F1C76_03560 (QNG35790.1, 199 aa)
  (2R,3S)-3-isopropylmalate = (2S)-2-isopropylmalate
- IlvE, Branched-chain amino acid aminotransferase (COG0115; EC 2.6.1.42): F1C76_03090 (QNG35715.1, 381 aa), F1C76_06240 (QNG36242.1, 282 aa)
  L-leucine + 2-oxoglutarate = 4-methyl-2-oxopentanoate + L-glutamate
- AspB, Alanine aminotransferase (COG0436; EC 2.6.1.2): F1C76_05725 (QNG36153.1, 438 aa), F1C76_10135 (QNG36899.1, 391 aa), F1C76_15295 (QNG37764.1, 408 aa)
  L-alanine + 2-oxoglutarate = pyruvate + L-glutamate
Not found in this genome: TyrB (COG1448)

Pathway or system: Isoleucine, leucine, valine biosynthesis.
